Gibberellin biosynthesis III (early C-13 hydroxylation)

Organism: Oryza sativa aus subgroup
Source: Plant Reactome R-OKA-1119294; GO: gibberellin biosynthetic process (GO:0009686)

Inferred computationally, by protein orthology, from the curated rice pathway; names of forms and residue numbers follow that pathway's proteins.

Parent pathway: Hormone signaling, transport, and metabolism

Steps in order:

Reaction 1: GA53+O2+alpha-ketoglutarate->GA44+CO2+succinate
Reaction: GA53 + O2 + 2OG -> GA44 + CO2 + SUCCA
Compartment: cytosol
Catalysed by: Os04t0522500-01, gibberellin 2-beta-dioxygenase activity (EC 1.14.11.13)
Where:
  GA53 = gibberellin A53
  2OG = 2-oxoglutarate(2-)
  GA44 = gibberellin A44
  SUCCA = succinate(2-)
Next: step 2

Reaction 2: GA44+alpha-ketoglutarate+O2->GA19+succinate+CO2
Reaction: GA44 + O2 + 2OG -> GA19 + CO2 + SUCCA
Compartment: cytosol
Catalysed by: Os04t0522500-01, gibberellin 2-beta-dioxygenase activity (EC 1.14.11.13)
Where:
  GA19 = gibberellin A19
Next: step 4, step 3

Reaction 3: GA19+O2+alpha-ketoglutarate->GA20+CO2+succinate
Reaction: GA19 + O2 + 2OG -> GA20 + CO2 + SUCCA
Compartment: cytosol
Where:
  GA20 = gibberellin A20

Reaction 4: GA19+O2+alpha-ketoglutarate->GA17+succinate+CO2
Reaction: GA19 + O2 + 2OG -> GA17 + CO2 + SUCCA
Compartment: cytosol
Catalysed by: Os04t0522500-01, gibberellin 2-beta-dioxygenase activity (EC 1.14.11.13)
Where:
  GA17 = gibberellin A17

Genes (1): Os04t0522500-01